Organism: Candidatus Coatesbacteria bacterium, genome GCA_020348885.1 (Other_Bacteria); 3 of 6 orthologous groups of one pathway present.

- PpsA, Phosphoenolpyruvate synthase/pyruvate phosphate dikinase (COG0574; EC 2.7.9.1;EC 2.7.9.2): JSW52_10295 (UCE26720.1, 875 aa), JSW52_10385 (UCE26737.1, 371 aa)
  pyruvate + phosphate + ATP = phosphoenolpyruvate + AMP + diphosphate + H(+); pyruvate + ATP + H2O = phosphoenolpyruvate + AMP + phosphate + 2 H(+)
- PckA, Phosphoenolpyruvate carboxykinase, ATP-dependent (COG1866; EC 4.1.1.49): JSW52_05455 (UCE28193.1, 529 aa)
  oxaloacetate + ATP = phosphoenolpyruvate + ADP + CO2
- SuhB, Archaeal fructose-1,6-bisphosphatase (COG0483; EC 3.1.3.11): JSW52_07840 (UCE26266.1, 264 aa)
  beta-D-fructose 1,6-bisphosphate + H2O = beta-D-fructose 6-phosphate + phosphate
Not found in this genome: PckG (COG1274), Fbp (COG0158), FbpC (COG3855)

Pathway or system: Gluconeogenesis.
